Protein homeostasis > proteolysis > serine-type peptidase activities > chloroplast Clp-type protease complex > proteolytic core component ClpP1/3-6
Schrenkiella parvula, MapMan bin assignment (PLAZA 5.0)

Identifier: 19.4.2.9.1
Parent bin: Protein homeostasis > proteolysis > serine-type peptidase activities > chloroplast Clp-type protease complex

Genes assigned to this bin (4):
- Sp1g01580
- Sp1g10360
- Sp2g10340
- Sp5g21610
